Thiamine diphosphate biosynthesis in Kribbella jiaozuonensis

Class: Cofactor biosynthesis. Proteins placed by automatic annotation (unreviewed entries).

Sub-pathway: 4-amino-2-methyl-5-diphosphomethylpyrimidine from 5-amino-1-(5-phospho-D-ribosyl)imidazole
Step 2 of 3: hydroxymethylpyrimidine kinase (EC 2.7.1.49); phosphooxymethylpyrimidine kinase (EC 2.7.4.7). Genes: thiD (FDA38_39235, A0A4U3LDR9)
  4-amino-5-hydroxymethyl-2-methylpyrimidine + ATP = 4-amino-2-methyl-5-(phosphooxymethyl)pyrimidine + ADP + H(+) [RHEA:23096]
  4-amino-2-methyl-5-(phosphooxymethyl)pyrimidine + ATP = 4-amino-2-methyl-5-(diphosphooxymethyl)pyrimidine + ADP [RHEA:19893]

Sub-pathway: thiamine phosphate from 4-amino-2-methyl-5-diphosphomethylpyrimidine and 4-methyl-5-(2-phosphoethyl)-thiazole
Step 1 of 1: thiamine phosphate synthase (EC 2.5.1.3). Genes: thiE (FDA38_14190, A0A4U3LTZ0)
  2-(2-carboxy-4-methylthiazol-5-yl)ethyl phosphate + 4-amino-2-methyl-5-(diphosphooxymethyl)pyrimidine + 2 H(+) = thiamine phosphate + CO2 + diphosphate [RHEA:47848]
  2-[(2R,5Z)-2-carboxy-4-methylthiazol-5(2H)-ylidene]ethyl phosphate + 4-amino-2-methyl-5-(diphosphooxymethyl)pyrimidine + 2 H(+) = thiamine phosphate + CO2 + diphosphate [RHEA:47844]
  4-methyl-5-(2-phosphooxyethyl)-thiazole + 4-amino-2-methyl-5-(diphosphooxymethyl)pyrimidine + H(+) = thiamine phosphate + diphosphate [RHEA:22328]

Sub-pathway: thiamine diphosphate from thiamine phosphate
Step 1 of 1: thiamine-phosphate kinase (EC 2.7.4.16). Genes: thiL (FDA38_39240, A0A4V6XB04)
  thiamine phosphate + ATP = thiamine diphosphate + ADP [RHEA:15913]

Not placed at a step:
Member: glycine oxidase (EC 1.4.3.19). Genes: thiO (FDA38_14185, A0A4U3LXR1)
  glycine + O2 + H2O = glyoxylate + H2O2 + NH4(+) [RHEA:11532]
Member: thiazole synthase (EC 2.8.1.10). Genes: thiG (FDA38_02065, A0A4U3M306)
  [ThiS sulfur-carrier protein]-C-terminal-Gly-aminoethanethioate + 2-iminoacetate + 1-deoxy-D-xylulose 5-phosphate = [ThiS sulfur-carrier protein]-C-terminal Gly-Gly + 2-[(2R,5Z)-2-carboxy-4-methylthiazol-5(2H)-ylidene]ethyl phosphate + 2 H2O + H(+) [RHEA:26297]
Member: aminopyrimidine aminohydrolase (EC 3.5.99.2). Genes: tenA (FDA38_08790, A0A4U3M607)
  4-amino-5-aminomethyl-2-methylpyrimidine + H2O = 4-amino-5-hydroxymethyl-2-methylpyrimidine + NH4(+) [RHEA:31799]
  thiamine + H2O = 5-(2-hydroxyethyl)-4-methylthiazole + 4-amino-5-hydroxymethyl-2-methylpyrimidine + H(+) [RHEA:17509]
